A KEGG organism pathway
Organism: Acidithiobacillus sp. YTS05 (Prokaryotes > Bacteria > other Pseudomonadota > Acidithiobacillus)
Derived from the reference map by orthology, which does not show that the pathway is active here.

Reaction sequence 1:
(1) L-Glutamate => N-Acetyl-L-glutamate. Acetyl-CoA + L-Glutamate <=> CoA + N-Acetyl-L-glutamate (R00259, EC 2.3.1.1). Catalysed by glutamate N-acetyltransferase / amino-acid N-acetyltransferase: argJ (MQE22_11420); amino-acid N-acetyltransferase: argA (MQE22_07530).
(2) N-Acetyl-L-glutamate => N-Acetyl-L-glutamate 5-phosphate. ATP + N-Acetyl-L-glutamate <=> ADP + N-Acetyl-L-glutamate 5-phosphate (R02649, EC 2.7.2.8). Catalysed by acetylglutamate kinase: argB (MQE22_11220).
(3) N-Acetyl-L-glutamate 5-phosphate => N-Acetyl-L-glutamate 5-semialdehyde. N-Acetyl-L-glutamate 5-semialdehyde + Orthophosphate + NADP+ <=> N-Acetyl-L-glutamate 5-phosphate + NADPH + H+ (R03443, EC 1.2.1.38). Catalysed by N-acetyl-gamma-glutamyl-phosphate reductase: argC (MQE22_12205).
(4) N-Acetyl-L-glutamate 5-semialdehyde => N-Acetylornithine. N-Acetylornithine + 2-Oxoglutarate <=> N-Acetyl-L-glutamate 5-semialdehyde + L-Glutamate (R02283, EC 2.6.1.11). Catalysed by acetylornithine/N-succinyldiaminopimelate aminotransferase: MQE22_10125.
(5) N-Acetylornithine <=> L-Ornithine. N-Acetylornithine + L-Glutamate <=> L-Ornithine + N-Acetyl-L-glutamate (R02282, EC 2.3.1.35). Catalysed by glutamate N-acetyltransferase / amino-acid N-acetyltransferase: argJ.

Reaction sequence 2:
(1) Carbamoyl phosphate + L-Ornithine => L-Citrulline. Carbamoyl phosphate + L-Ornithine <=> Orthophosphate + L-Citrulline (R01398, EC 2.1.3.3). Catalysed by ornithine carbamoyltransferase: argF (MQE22_10130).
(2) L-Citrulline + L-Aspartate => N-(L-Arginino)succinate. ATP + L-Citrulline + L-Aspartate <=> AMP + Diphosphate + N-(L-Arginino)succinate (R01954, EC 6.3.4.5). Catalysed by argininosuccinate synthase: MQE22_10135.
(3) N-(L-Arginino)succinate => L-Arginine + Fumarate. N-(L-Arginino)succinate <=> Fumarate + L-Arginine (R01086, EC 4.3.2.1). Catalysed by argininosuccinate lyase: argH (MQE22_12615).

Reaction sequence 3 (genes listed for only part of it):
(1) Ammonia => L-Glutamine. ATP + L-Glutamate + Ammonia <=> ADP + Orthophosphate + L-Glutamine (R00253, EC 6.3.1.2). Catalysed by glutamine synthetase: glnA (MQE22_01020), glnA (MQE22_09505).
(2) L-Glutamine => Carbamoyl phosphate. 2 ATP + L-Glutamine + HCO3- + H2O <=> 2 ADP + Orthophosphate + L-Glutamate + Carbamoyl phosphate (R00575, EC 6.3.5.5). Catalysed by carbamoyl-phosphate synthase large subunit: carB (MQE22_09385); carbamoyl-phosphate synthase small subunit: carA (MQE22_09380).
(3) Carbamoyl phosphate => L-Citrulline. Reaction R01398 (argF), as in step 1 of reaction sequence 2.
(4) L-Citrulline => N-(L-Arginino)succinate. Reaction R01954 (MQE22_10135), as in step 2 of reaction sequence 2.
(5) N-(L-Arginino)succinate => L-Arginine. Reaction R01086 (argH), as in step 3 of reaction sequence 2.
(6) L-Arginine => CO2 + Ammonia. Reaction R13308. No gene is listed for this step.

Further reactions:
* L-Glutamine => Ammonia. L-Glutamine + H2O <=> L-Glutamate + Ammonia (R00256, EC 6.3.5.5). Catalysed by carbamoyl-phosphate synthase large subunit: carB; carbamoyl-phosphate synthase small subunit: carA.
* 2-Oxoglutarate => L-Glutamate. L-Aspartate + 2-Oxoglutarate <=> Oxaloacetate + L-Glutamate (R00355, EC 2.6.1.1). Catalysed by aspartate aminotransferase: MQE22_06375.

This pathway is Arginine biosynthesis - Acidithiobacillus sp. YTS05.
KEGG pathway aciy00220
Class: Metabolism > Amino acid metabolism

Modules complete in this genome:
* Ornithine biosynthesis, glutamate => ornithine (M00028)
* Arginine biosynthesis, ornithine => arginine (M00844)
